Organism: Paramuribaculum intestinale. Proteins placed by automatic annotation (unreviewed entries).

Sub-pathway: UDP-alpha-D-glucuronate from UDP-alpha-D-glucose
Step 1 of 1: UDP-glucose 6-dehydrogenase (EC 1.1.1.22). Genes: C5O25_11945 (A0A2V1ISG1), C5O25_04485 (A0A2V1IY96)
  UDP-alpha-D-glucose + 2 NAD(+) + H2O = UDP-alpha-D-glucuronate + 2 NADH + 3 H(+) [RHEA:23596]

Pathway: UDP-alpha-D-glucuronate biosynthesis (nucleotide-sugar biosynthesis) in Paramuribaculum intestinale.
